Target: Ceacam16
Organism: Rattus norvegicus (translated from human by orthology)
Evidence: text mining, prediction, high-throughput screens or automatic expansion of pathway diagrams; not curated as such by hand
Identifier: A0A0A0MY19

Text-mined or predicted regulation:
- Transcription factors without a cited paper, each regulates transcription of Ceacam16: A0A8I6GBK7, Nr2f6, Zfp1007l1, Zfp273l-ps1 [ReMap, DoRothEA confidence D]; Egr1, Esr1, Zfp263 [PAZAR, DoRothEA confidence D]; Nr3c1 [ENCODE-proximal]